Folate biosynthesis in Spirochaeta cellobiosiphila DSM 17781
Subsystem of EMBL GEMs Spirochaeta cellobiosiphila DSM 17781, a genome-scale metabolic model of Spirochaeta cellobiosiphila DSM 17781. It holds 3 reactions and 2 genes.
The model file names no subsystems; reactions are grouped by the subsystem or pathway that their identifiers have in BiGG, VMH, KEGG or MetaCyc, so a group may be only a fragment of its pathway.

- Dihydroneopterin -> Glycolaldehyde + 2 Amino 4 hydroxy 6 hydroxymethyl 7 8 dihydropteridine in the cytosol. Dihydroneopterin aldolase, encoded by WP_083963675.1.
- 4-Aminobenzoate + 2 Amino 4 hydroxy 6 hydroxymethyl 7 8 dihydropteridine -> Dihydropteroate + H2O in the cytosol. Dihydropteroate synthase, encoded by WP_053228216.1.
- Chorismate + Ammonium -> 4-amino-4-deoxychorismate + H2O in the cytosol. PABB (EC 2.6.1.85), no gene assigned.

Genes: WP_083963675.1, WP_053228216.1